Organism: Motacilla alba. Proteins placed by automatic annotation (unreviewed entries).

Sub-pathway: alpha-D-mannose 1-phosphate from D-fructose 6-phosphate
Step 1 of 2: mannose-6-phosphate isomerase (EC 5.3.1.8). Genes: Mpi (MOTALB_R09154, A0A7K5CMW8)
  D-mannose 6-phosphate = D-fructose 6-phosphate [RHEA:12356]
Step 2 of 2: phosphomannomutase (EC 5.4.2.8). Genes: Pmm2 (MOTALB_R01204, A0A7K5BQ80), Pmm1 (MOTALB_R12172, A0A7K5BTV9)
  alpha-D-mannose 1-phosphate = D-mannose 6-phosphate [RHEA:11140]

Not placed at a step:
Other members. Genes: Gmppba (MOTALB_R07568, A0A7K5CI33)

Pathway: GDP-alpha-D-mannose biosynthesis (nucleotide-sugar biosynthesis) in Motacilla alba.
